Organism: Homo sapiens

Components:
1. EREG (Proepiregulin, UniProt O14944)
2. ERGIC1 (Endoplasmic reticulum-Golgi intermediate compartment protein 1, UniProt Q969X5)
3. SELENOS (Selenoprotein S, UniProt Q9BQE4)

hu.MAP: huMAP3_14470.1
Evidence: machine learning method evidence used in automatic assertion (ECO:0008004)

Complex: Predicted complex EREG-ERGIC1-SELENOS
Complex Portal accession: CPX-20786